Organism: Parolsenella catena. Proteins placed by automatic annotation (unreviewed entries).

Sub-pathway: acetyl-CoA from acetate
Step 1 of 2: acetate kinase (EC 2.7.2.1). Genes: ackA (Pcatena_06910, A0A3G9K784)
  acetate + ATP = acetyl phosphate + ADP [RHEA:11352]

Pathway: acetyl-CoA biosynthesis (metabolic intermediate biosynthesis) in Parolsenella catena.
